Acetyl-CoA biosynthesis in Arthrobacter pigmenti

Class: Metabolic intermediate biosynthesis. Proteins placed by automatic annotation (unreviewed entries).

Sub-pathway: acetyl-CoA from acetate
Step 1 of 2: acetate kinase (EC 2.7.2.1). Genes: ackA (BJ994_003500, A0A846RV22)
  acetate + ATP = acetyl phosphate + ADP [RHEA:11352]
Step 2 of 2: phosphate acetyltransferase (EC 2.3.1.8). Genes: BJ994_003501 (A0A846RXZ2)
  acetyl-CoA + phosphate = acetyl phosphate + CoA [RHEA:19521]
